One subsystem of AGORA2 Lactobacillus animalis ERR2221327, a genome-scale metabolic model of Lactobacillus animalis ERR2221327, version 2.01: 7 reactions and 9 genes.
Reactions are grouped by the subsystem they have in other AGORA2 strains.

reaction | equation | compartment | EC | gene rule | PMID
b-galactosidase | Water + Lactose -> D-Galactose + D-glucose | cytoplasm | 3.2.1.23 | ERR2221327.contigs.RAST.CDS.258 or ERR2221327.contigs.RAST.CDS.481 | -
Galactokinase | ATP + D-Galactose -> ADP + D-galactopyranose 1-phosphate + proton | cytoplasm | 2.7.1.6 | ERR2221327.contigs.RAST.CDS.254 | -
Galactose-1-Phosphate Uridylyltransferase | D-galactopyranose 1-phosphate + proton + UTP <-> Diphosphate + UDP-D-galactose(2-) | cytoplasm | 2.7.7.10, 2.7.7.64 | ERR2221327.contigs.RAST.CDS.253 or ERR2221327.contigs.RAST.CDS.1184 | -
UDPglucose 4-Epimerase | UDPglucose <-> UDP-D-galactose(2-) | cytoplasm | 5.1.3.2 | ERR2221327.contigs.RAST.CDS.837 | -
UDPglucose-Hexose-1-Phosphate Uridylyltransferase | D-galactopyranose 1-phosphate + UDPglucose <-> D-Glucose 1-phosphate + UDP-D-galactose(2-) | cytoplasm | 2.7.7.12 | - | -
UTP-Glucose-1-Phosphate Uridylyltransferase | D-Glucose 1-phosphate + proton + UTP <-> Diphosphate + UDPglucose | cytoplasm | 2.7.7.9 | ERR2221327.contigs.RAST.CDS.415 | -
Tagatose-bisphosphate aldolase | D-Tagatose 1,6-biphosphate <-> Dihydroxyacetone phosphate + Glyceraldehyde 3-phosphate | cytoplasm | 4.1.2.40 | ERR2221327.contigs.RAST.CDS.486 or ERR2221327.contigs.RAST.CDS.485 | -

Subsystem: Galactose metabolism